Organism: Manihot esculenta
Source: PlantRegMap
Method: promoter motif matches that lie in conserved elements or pass the FunTFBS conservation filter

Targets with a functional binding site (FunTFBS) (6):
Manes.03G091000, Manes.13G043500, Manes.15G068300, Manes.15G114700, Manes.17G006100, Manes.18G139300

Targets with a motif in a conserved element (44):
Manes.13G121200, Manes.18G029500, Manes.06G012300, Manes.14G124000, Manes.03G035000, Manes.16G082000, Manes.01G178600, Manes.01G227600, Manes.10G091900, Manes.03G148700, Manes.05G021600, Manes.14G033100, Manes.08G013300, Manes.18G102200, Manes.11G088900, Manes.18G102900, Manes.02G176000, Manes.12G048000, Manes.09G173800, Manes.03G074500, Manes.17G076200, Manes.10G032000, Manes.03G080200, Manes.06G047900, Manes.09G121700,
Manes.06G057000, Manes.18G121100, Manes.11G062100, Manes.01G013400, Manes.14G004500, Manes.02G131500, Manes.02G111900, Manes.13G151500, Manes.15G090400, Manes.02G069800, Manes.04G076700, Manes.07G045500, Manes.02G189100, Manes.13G015900, Manes.05G003100, Manes.16G040500, Manes.09G062000, Manes.07G001200, Manes.06G126000

Regulon: Manes.10G046700 targets
